Heparan sulfate biosynthesis in Oryzias latipes

Class: Glycan metabolism. Proteins placed by automatic annotation (unreviewed entries).

Member: [heparan sulfate]-glucosamine N-sulfotransferase (EC 2.8.2.8). Genes: ndst1 (H2LJN5)
  alpha-D-glucosaminyl-[heparan sulfate](n) + 3'-phosphoadenylyl sulfate = N-sulfo-alpha-D-glucosaminyl-[heparan sulfate](n) + adenosine 3',5'-bisphosphate + 2 H(+) [RHEA:21980]
Member: protein xylosyltransferase (EC 2.4.2.26). Genes: LOC100049491 (H2L652), xylt1 (H2MDR6), xt-II (Q2KTA3), xt-IB (Q2KTA4), xt-IA (Q2KTA5)
  L-seryl-[protein] + UDP-alpha-D-xylose = 3-O-(beta-D-xylosyl)-L-seryl-[protein] + UDP + H(+) [RHEA:50192]
Other members. Genes: ndst3 (H2LNF3), xylt2 (H2M9X7), ndst2a (A0A3B3H7W9)
